A KEGG organism pathway
Organism: Pengzhenrongella phosphoraccumulans (Prokaryotes > Bacteria > Actinomycetota > Pengzhenrongella)
Derived from the reference map by orthology, which does not show that the pathway is active here.

## Reactions
L-Leucine <=> 4-Methyl-2-oxopentanoate. L-Leucine + 2-Oxoglutarate <=> 4-Methyl-2-oxopentanoate + L-Glutamate (R01090, EC 2.6.1.42). Catalysed by branched-chain amino acid aminotransferase: VTA80_04050, VTA80_19900.
4-Methyl-2-oxopentanoate + Thiamin diphosphate => 3-Methyl-1-hydroxybutyl-ThPP. 4-Methyl-2-oxopentanoate + Thiamin diphosphate <=> 3-Methyl-1-hydroxybutyl-ThPP + CO2 (R07601, EC 1.2.4.4). Catalysed by 2-oxoisovalerate dehydrogenase E1 component subunit alpha: pdhA (VTA80_09535); 2-oxoisovalerate dehydrogenase E1 component subunit beta: VTA80_09540.
3-Methyl-1-hydroxybutyl-ThPP + Enzyme N6-(lipoyl)lysine <=> [Dihydrolipoyllysine-residue (2-methylpropanoyl)transferase] S-(3-methylbutanoyl)dihydrolipoyllysine + Thiamin diphosphate (R07602, EC 1.2.4.4). Catalysed by 2-oxoisovalerate dehydrogenase E1 component subunit alpha: pdhA; 2-oxoisovalerate dehydrogenase E1 component subunit beta: VTA80_09540.
[Dihydrolipoyllysine-residue (2-methylpropanoyl)transferase] S-(3-methylbutanoyl)dihydrolipoyllysine => 3-Methylbutanoyl-CoA + Enzyme N6-(dihydrolipoyl)lysine. 3-Methylbutanoyl-CoA + Enzyme N6-(dihydrolipoyl)lysine <=> CoA + [Dihydrolipoyllysine-residue (2-methylpropanoyl)transferase] S-(3-methylbutanoyl)dihydrolipoyllysine (R04097, EC 2.3.1.168). Catalysed by 2-oxoisovalerate dehydrogenase E2 component (dihydrolipoyl transacylase): VTA80_09545.
Enzyme N6-(dihydrolipoyl)lysine => Enzyme N6-(lipoyl)lysine. Enzyme N6-(dihydrolipoyl)lysine + NAD+ <=> Enzyme N6-(lipoyl)lysine + NADH + H+ (R07618, EC 1.8.1.4). Catalysed by dihydrolipoyl dehydrogenase: lpdA (VTA80_02645).
Propanoyl-CoA => (S)-Methylmalonyl-CoA. ATP + Propanoyl-CoA + HCO3- <=> ADP + Orthophosphate + (S)-Methylmalonyl-CoA (R01859, EC 6.4.1.3). Catalysed by acetyl-CoA/propionyl-CoA/long-chain acyl-CoA carboxylase, biotin carboxylase, biotin carboxyl carrier protein: VTA80_04875; propionyl-CoA/long-chain acyl-CoA carboxylase carboxyl transferase subunit: VTA80_04845.
3-Methyl-2-oxobutanoic acid + Thiamin diphosphate => 2-Methyl-1-hydroxypropyl-ThPP. 3-Methyl-2-oxobutanoic acid + Thiamin diphosphate <=> 2-Methyl-1-hydroxypropyl-ThPP + CO2 (R07599, EC 1.2.4.4). Catalysed by 2-oxoisovalerate dehydrogenase E1 component subunit alpha: pdhA; 2-oxoisovalerate dehydrogenase E1 component subunit beta: VTA80_09540.
2-Methyl-1-hydroxypropyl-ThPP + Enzyme N6-(lipoyl)lysine <=> [Dihydrolipoyllysine-residue (2-methylpropanoyl)transferase] S-(2-methylpropanoyl)dihydrolipoyllysine + Thiamin diphosphate (R07600, EC 1.2.4.4). Catalysed by 2-oxoisovalerate dehydrogenase E1 component subunit alpha: pdhA; 2-oxoisovalerate dehydrogenase E1 component subunit beta: VTA80_09540.
(S)-3-Methyl-2-oxopentanoic acid + Thiamin diphosphate => 2-Methyl-1-hydroxybutyl-ThPP. (S)-3-Methyl-2-oxopentanoic acid + Thiamin diphosphate <=> 2-Methyl-1-hydroxybutyl-ThPP + CO2 (R07603, EC 1.2.4.4). Catalysed by 2-oxoisovalerate dehydrogenase E1 component subunit alpha: pdhA; 2-oxoisovalerate dehydrogenase E1 component subunit beta: VTA80_09540.
Enzyme N6-(lipoyl)lysine + 2-Methyl-1-hydroxybutyl-ThPP => [Dihydrolipoyllysine-residue (2-methylpropanoyl)transferase] S-(2-methylbutanoyl)dihydrolipoyllysine + Thiamin diphosphate. 2-Methyl-1-hydroxybutyl-ThPP + Enzyme N6-(lipoyl)lysine <=> [Dihydrolipoyllysine-residue (2-methylpropanoyl)transferase] S-(2-methylbutanoyl)dihydrolipoyllysine + Thiamin diphosphate (R07604, EC 1.2.4.4). Catalysed by 2-oxoisovalerate dehydrogenase E1 component subunit alpha: pdhA; 2-oxoisovalerate dehydrogenase E1 component subunit beta: VTA80_09540.
[Dihydrolipoyllysine-residue (2-methylpropanoyl)transferase] S-(2-methylbutanoyl)dihydrolipoyllysine => (S)-2-Methylbutanoyl-CoA + Enzyme N6-(dihydrolipoyl)lysine. (S)-2-Methylbutanoyl-CoA + Enzyme N6-(dihydrolipoyl)lysine <=> CoA + [Dihydrolipoyllysine-residue (2-methylpropanoyl)transferase] S-(2-methylbutanoyl)dihydrolipoyllysine (R03174, EC 2.3.1.168). Catalysed by 2-oxoisovalerate dehydrogenase E2 component (dihydrolipoyl transacylase): VTA80_09545.
(S)-2-Methylbutanoyl-CoA => 2-Methylbut-2-enoyl-CoA. (S)-2-Methylbutanoyl-CoA + Acceptor <=> 2-Methylbut-2-enoyl-CoA + Reduced acceptor (R03172, EC 1.3.8.1). Catalysed by butyryl-CoA dehydrogenase: VTA80_04315.
2-Methylacetoacetyl-CoA => Propanoyl-CoA + Acetyl-CoA. Propanoyl-CoA + Acetyl-CoA <=> CoA + 2-Methylacetoacetyl-CoA (R00927, EC 2.3.1.16). Catalysed by acetyl-CoA acyltransferase: VTA80_02195.
Acetyl-CoA <=> Acetoacetyl-CoA. 2 Acetyl-CoA <=> CoA + Acetoacetyl-CoA (R00238, EC 2.3.1.16, 2.3.1.9). Catalysed by acetyl-CoA C-acetyltransferase: VTA80_02280, VTA80_04330, VTA80_07830; acetyl-CoA acyltransferase: VTA80_02195.
[Dihydrolipoyllysine-residue (2-methylpropanoyl)transferase] S-(2-methylpropanoyl)dihydrolipoyllysine => 2-Methylpropanoyl-CoA + Enzyme N6-(dihydrolipoyl)lysine. 2-Methylpropanoyl-CoA + Enzyme N6-(dihydrolipoyl)lysine <=> CoA + [Dihydrolipoyllysine-residue (2-methylpropanoyl)transferase] S-(2-methylpropanoyl)dihydrolipoyllysine (R02662, EC 2.3.1.168). Catalysed by 2-oxoisovalerate dehydrogenase E2 component (dihydrolipoyl transacylase): VTA80_09545.
2-Methylpropanoyl-CoA => 2-Methylprop-2-enoyl-CoA. 2-Methylpropanoyl-CoA + Acceptor <=> 2-Methylprop-2-enoyl-CoA + Reduced acceptor (R02661, EC 1.3.8.1). Catalysed by butyryl-CoA dehydrogenase: VTA80_04315.
(S)-3-Hydroxyisobutyrate <=> (S)-Methylmalonate semialdehyde. (S)-3-Hydroxyisobutyrate + NAD+ <=> (S)-Methylmalonate semialdehyde + NADH + H+ (R05066, EC 1.1.1.31). Catalysed by 3-hydroxyisobutyrate dehydrogenase: VTA80_06165.
(S)-Methylmalonate semialdehyde => Methylmalonate. (S)-Methylmalonate semialdehyde + NAD+ + H2O <=> Methylmalonate + NADH + H+ (R03869, EC 1.2.1.3). Catalysed by aldehyde dehydrogenase (NAD+): VTA80_03035, VTA80_20160.
L-Valine <=> 3-Methyl-2-oxobutanoic acid. L-Valine + 2-Oxoglutarate <=> 3-Methyl-2-oxobutanoic acid + L-Glutamate (R01214, EC 2.6.1.42). Catalysed by branched-chain amino acid aminotransferase: VTA80_04050, VTA80_19900.
2-Methyl-3-oxopropanoate => Propanoyl-CoA. 2-Methyl-3-oxopropanoate + CoA + NAD+ <=> Propanoyl-CoA + CO2 + NADH + H+ (R00922, EC 1.2.1.27). Catalysed by malonate-semialdehyde dehydrogenase (acetylating) / methylmalonate-semialdehyde dehydrogenase: VTA80_17035.
L-Isoleucine <=> (S)-3-Methyl-2-oxopentanoic acid. L-Isoleucine + 2-Oxoglutarate <=> (S)-3-Methyl-2-oxopentanoic acid + L-Glutamate (R02199, EC 2.6.1.42). Catalysed by branched-chain amino acid aminotransferase: VTA80_04050, VTA80_19900.
L-3-Aminoisobutanoate <=> (S)-Methylmalonate semialdehyde. L-3-Aminoisobutanoate + 2-Oxoglutarate <=> (S)-Methylmalonate semialdehyde + L-Glutamate (R04188, EC 2.6.1.22). Catalysed by 4-aminobutyrate aminotransferase / (S)-3-amino-2-methylpropionate transaminase / 5-aminovalerate transaminase: gabT (VTA80_17385).

## Other genes on the map
VTA80_21260: CoA transferase subunit
VTA80_21255: 3-oxoacid CoA-transferase subunit

The pathway described above: Valine, leucine and isoleucine degradation - Pengzhenrongella phosphoraccumulans
KEGG pathway pphp00280
Class: Metabolism > Amino acid metabolism
